KBase model GCF_001185205.1: Glyoxylate and dicarboxylate metabolism
Organism: Devosia sp. H5989
12 reactions and 17 genes.
The model file names no subsystems; reactions are grouped by the subsystem or pathway that their identifiers have in BiGG, VMH, KEGG or MetaCyc, so a group may be only a fragment of its pathway.

- NAD + Glycerate ⇌ NADH + H+ + Tartronate semialdehyde in the cytosol. (R)-Glycerate:NAD+ oxidoreductase (EC 1.1.1.60), encoded by XM25_RS00320.
- Hydroxypyruvate ⇌ Tartronate semialdehyde in the cytosol. hydroxypyruvate aldose-ketose-isomerase (EC 5.3.1.22), encoded by XM25_RS22040.
- NADP + Glycerate ⇌ NADPH + H+ + Tartronate semialdehyde in the cytosol. (R)-Glycerate:NADP+ oxidoreductase (EC 1.1.1.60), encoded by XM25_RS00320.
- 2 H2O2 → 2 H2O + O2 in the cytosol. hydrogen-peroxide:hydrogen-peroxide oxidoreductase (EC 1.11.1.21, 1.11.1.6), encoded by XM25_RS11245.
- 4-Hydroxy-2-oxoglutarate ⇌ Pyruvate + Glyoxalate in the cytosol. 4-hydroxy-2-oxoglutarate glyoxylate-lyase (pyruvate-forming) (EC 4.1.3.16, 4.1.3.42), encoded by XM25_RS14780.
- NADP + Glycolate ⇌ NADPH + Glyoxalate + H+ in the cytosol. Glycolate:NADP+ oxidoreductase (EC 1.1.1.26, 1.1.1.79), encoded by XM25_RS18255.
- NAD + Glycolate ⇌ NADH + Glyoxalate + H+ in the cytosol. Glycolate:NAD+ oxidoreductase (EC 1.1.1.26, 1.1.1.29, 1.1.99.14), encoded by XM25_RS18255.
- H2O + NAD + Glyoxalate ⇌ NADH + 2 H+ + Oxalate in the cytosol. aldehyde dehydrogenase (glyoxylate, NAD), encoded by XM25_RS18475 and XM25_RS22150 and XM25_RS16150 and XM25_RS03520 and XM25_RS18505 and XM25_RS03495 and XM25_RS19205 and XM25_RS22250.
- H2O + 10-Formyltetrahydrofolate → Formate + H+ + Tetrahydrofolate in the cytosol. 10-Formyltetrahydrofolate amidohydrolase (EC 3.5.1.10), encoded by XM25_RS16730.
- NAD + Formate → NADH + CO2 in the cytosol. Formate:NAD+ oxidoreductase (EC 1.17.1.9, 1.2.1.2), encoded by XM25_RS14165 or XM25_RS05065.
- H2O + 2-Phosphoglycolate → Phosphate + Glycolate in the cytosol. 2-Phosphoglycolate phosphohydrolase (EC 3.1.3.18), encoded by XM25_RS03250.
- H2O + NAD + Glycolaldehyde → NADH + 2 H+ + Glycolate in the cytosol. glycolaldehyde:NAD+ oxidoreductase (EC 1.2.1.21), no gene assigned.